Lysine metabolism in Parabacteroides sp D13
Subsystem of AGORA2 Parabacteroides sp D13, a genome-scale metabolic model of Parabacteroides sp D13, version 2.01. It holds 9 reactions and 10 genes.
Reactions are grouped by the subsystem they have in other AGORA2 strains.

1. 4-hydroxy-tetrahydrodipicolinate synthase
   L-Aspartate 4-semialdehyde + Pyruvate <=> 4-hydroxy-tetrahydrodipicolinate + Water + proton  (cytoplasm)
   Genes: 563193.3.1514.peg

2. 4-hydroxy-tetrahydrodipicolinate reductase
   4-hydroxy-tetrahydrodipicolinate + proton + Nicotinamide adenine dinucleotide - reduced <=> Water + Nicotinamide adenine dinucleotide + 2,3,4,5-Tetrahydrodipicolinate  (cytoplasm)
   Genes: 563193.3.4239.peg

3. L,L-diaminopimelate aminotransferase, EC 2.6.1.83
   LL-2,6-Diaminoheptanedioate + 2-Oxoglutarate <=> L-glutamate + Water + proton + 2,3,4,5-Tetrahydrodipicolinate  (cytoplasm)
   Genes: 563193.3.2976.peg or 563193.3.4180.peg

4. N-acetyl-L,L-diaminopimelate deacetylase, EC 3.5.1.47
   Water + N6-Acetyl-LL-2,6-diaminoheptanedioate <=> LL-2,6-Diaminoheptanedioate + Acetate  (cytoplasm)
   Genes: 563193.3.3795_17.peg

5. diaminopimelate epimerase, EC 5.1.1.7
   LL-2,6-Diaminoheptanedioate <=> meso-2,6-Diaminoheptanedioate  (cytoplasm)
   Genes: 563193.3.408.peg

6. dihydrodipicolinate synthase, EC 4.3.3.7
   L-Aspartate 4-semialdehyde + Pyruvate => 2,3-Dihydrodipicolinate + 2 Water + proton  (cytoplasm)
   Genes: 563193.3.peg.1514

7. dihydrodipicolinate reductase (NADPH), EC 1.3.1.26
   2,3-Dihydrodipicolinate + proton + Nicotinamide adenine dinucleotide phosphate - reduced => Nicotinamide adenine dinucleotide phosphate + 2,3,4,5-Tetrahydrodipicolinate  (cytoplasm)
   Genes: 563193.3.peg.4239

8. L-2-Amino-6-oxopimelate conversion to 2,3,4,5-Tetrahydrodipicolinate (spontaneous)
   L-2-Amino-6-oxopimelate => Water + proton + 2,3,4,5-Tetrahydrodipicolinate  (cytoplasm)
   Genes: 563193.3.3796_12.peg

9. Lysine 2,3-aminomutase (EC 5.4.3.2)
   L-lysine <=> (3S)-3,6-Diaminohexanoate  (cytoplasm)
   Genes: 563193.3.peg.1359

Genes: 563193.3.2976.peg, 563193.3.4180.peg, 563193.3.4239.peg, 563193.3.1514.peg, 563193.3.3795_17.peg, 563193.3.408.peg, 563193.3.peg.4239, 563193.3.peg.1514, 563193.3.3796_12.peg, 563193.3.peg.1359